Gut microbiome atlas model msp_0466: Citrate cycle (TCA cycle)
Organism: unclassified Sutterella (metagenomic species pangenome msp_0466)
6 reactions.
The model file names no subsystems; reactions are grouped by the subsystem or pathway that their identifiers have in BiGG, VMH, KEGG or MetaCyc, so a group may be only a fragment of its pathway.

reaction | equation | compartment | EC | gene rule | PMID
(S)-malate:NAD+ oxidoreductase | NAD + L-Malate <-> NADH + Oxaloacetate + H+ | cytosol | 1.1.1.37 | - | -
Pyruvate:carbon-dioxide ligase (ADP-forming) | ATP + Pyruvate + H2CO3 <-> ADP + Phosphate + Oxaloacetate + H+ | cytosol | 6.4.1.1 | - | -
(S)-Malate hydro-lyase | L-Malate <-> H2O + Fumarate | cytosol | 4.2.1.2 | - | -
Succinate:ubiquinone oxidoreductase | Succinate + Q <-> Fumarate + QH2 | cytosol | 1.3.5.1 | - | -
citrate hydro-lyase | Citrate <-> H2O + cis-Aconitate | cytosol | 4.2.1.3, 4.2.1.4 | - | -
isocitrate hydro-lyase | Isocitrate <-> H2O + cis-Aconitate | cytosol | 4.2.1.3 | - | -